5-phospho-alpha-D-ribose 1-diphosphate biosynthesis in Faunimonas pinastri

Class: Metabolic intermediate biosynthesis. Proteins placed by automatic annotation (unreviewed entries).

Sub-pathway: 5-phospho-alpha-D-ribose 1-diphosphate from D-ribose 5-phosphate (route I)
Step 1 of 1: ribose-phosphate diphosphokinase (EC 2.7.6.1). Genes: prs (SAMN05216548_101508, A0A1H9ARP2)
  D-ribose 5-phosphate + ATP = 5-phospho-alpha-D-ribose 1-diphosphate + AMP + H(+) [RHEA:15609]

Sub-pathway: 5-phospho-alpha-D-ribose 1-diphosphate from D-ribose 5-phosphate (route II)
Step 3 of 3: ribose 1,5-bisphosphate phosphokinase (EC 2.7.4.23). Genes: phnN (SAMN05216548_11114, A0A1H9L9F7)
  alpha-D-ribose 1,5-bisphosphate + ATP = 5-phospho-alpha-D-ribose 1-diphosphate + ADP [RHEA:20109]

Not placed at a step:
Member: phosphopentomutase (EC 5.4.2.7). Genes: deoB (SAMN05216548_10658, A0A1H9HJ07)
  2-deoxy-alpha-D-ribose 1-phosphate = 2-deoxy-D-ribose 5-phosphate [RHEA:27658]
  alpha-D-ribose 1-phosphate = D-ribose 5-phosphate [RHEA:18793]
